A KEGG organism pathway
Organism: Dalotia coriaria (greenhouse rove beetle) (Eukaryotes > Animals > Insects > Coleoptera)
The steps and any description are KEGG's general ones. This genome's genes are matched to them by orthology.
Only part of this genome's gene assignments is listed here.

Reactions
- L-Threonine => 2-Oxobutanoate. L-Threonine <=> 2-Oxobutanoate + Ammonia (R00996, EC 4.3.1.19). Catalysed by threonine dehydratase: Srr (135799371).

This pathway is Valine, leucine and isoleucine biosynthesis - Dalotia coriaria (greenhouse rove beetle).
KEGG pathway dcor00290
Class: Metabolism > Amino acid metabolism
